CTP biosynthesis via salvage pathway in Marinisporobacter balticus

Class: Pyrimidine metabolism. Proteins placed by automatic annotation (unreviewed entries).

Sub-pathway: CTP from cytidine
Step 1 of 3: uridine/cytidine kinase (EC 2.7.1.48). Genes: udk (EV214_103135, A0A4R2KYV5)
  uridine + ATP = UMP + ADP + H(+) [RHEA:16825]
  cytidine + ATP = CMP + ADP + H(+) [RHEA:24674]
